Hypericibacter-adhaerens (paromita98/RECONSTRUCTION-OF-GENOME-SCALE-METABOLIC-MODEL): linoleate biosynthesis II (animals)
Organism: Hypericibacter adhaerens
33 reactions and 1 gene.

reaction | equation | compartment | EC | gene rule | PMID
rxn00873_c0: Butanoate:CoA ligase (AMP-forming) | ATP + CoA + Butyrate -> PPi + H+ + AMP + Butyryl-CoA | cytosol | 6.2.1.3 | NZ_CP042582_1_3287269_3285674 | -
rxn00947_c0: Palmitate:CoA ligase (AMP-forming) | ATP + CoA + Palmitate -> PPi + H+ + AMP + Palmitoyl-CoA | cytosol | 6.2.1.3 | NZ_CP042582_1_3287269_3285674 | -
rxn05247_c0: FACOAL140(ISO) | ATP + CoA + fa1 -> PPi + AMP + fa1coa | cytosol | 6.2.1.3 | NZ_CP042582_1_3287269_3285674 | -
rxn05248_c0: FACOAL150(anteiso) | ATP + CoA + fa4 -> PPi + AMP + fa4coa | cytosol | 6.2.1.3 | NZ_CP042582_1_3287269_3285674 | -
rxn05249_c0: FACOAL150(ISO) | ATP + CoA + fa3 -> PPi + AMP + fa3coa | cytosol | 6.2.1.3 | NZ_CP042582_1_3287269_3285674 | -
rxn05250_c0: FACOAL160(ISO) | ATP + CoA + fa6 -> PPi + AMP + fa6coa | cytosol | 6.2.1.3 | NZ_CP042582_1_3287269_3285674 | -
rxn05251_c0: FACOAL170(anteiso) | ATP + CoA + fa12 -> PPi + AMP + fa12coa | cytosol | 6.2.1.3 | NZ_CP042582_1_3287269_3285674 | -
rxn05252_c0: FACOAL170(ISO) | ATP + CoA + fa11 -> PPi + AMP + fa11coa | cytosol | 6.2.1.3 | NZ_CP042582_1_3287269_3285674 | -
rxn05736_c0: acyl-coenzyme A ligase | ATP + CoA + Myristic acid -> PPi + H+ + AMP + Myristoyl-CoA | cytosol | 6.2.1.3 | NZ_CP042582_1_3287269_3285674 | -
rxn08448_c0: fatty-acid-CoA ligase (decanoate transport via vectoral Co-A coupling) | ATP [cytosol] + CoA [cytosol] + H+ [extracellular space] + Decanoate [extracellular space] -> PPi [cytosol] + 2 H+ [cytosol] + AMP [cytosol] + Decanoyl-CoA [cytosol] | several | 6.2.1.3 | NZ_CP042582_1_3287269_3285674 | -
rxn08449_c0: fatty-acid-CoA ligase (dodecanoate transport via vectoral Co-A coupling) | ATP [cytosol] + CoA [cytosol] + H+ [extracellular space] + ddca [extracellular space] -> PPi [cytosol] + 2 H+ [cytosol] + AMP [cytosol] + Lauroyl-CoA [cytosol] | several | 6.2.1.3 | NZ_CP042582_1_3287269_3285674 | -
rxn08450_c0: fatty-acid-CoA ligase (tetradecanoate transport via vectoral Co-A coupling) | ATP [cytosol] + CoA [cytosol] + H+ [extracellular space] + Myristic acid [extracellular space] -> PPi [cytosol] + 2 H+ [cytosol] + AMP [cytosol] + Myristoyl-CoA [cytosol] | several | 6.2.1.3 | NZ_CP042582_1_3287269_3285674 | -
rxn08451_c0: fatty-acid-CoA ligase (tetradecenoate transport via vectoral Co-A coupling) | ATP [cytosol] + CoA [cytosol] + H+ [extracellular space] + tetradecenoate [extracellular space] -> PPi [cytosol] + H+ [cytosol] + AMP [cytosol] + Tetradecenoyl-CoA [cytosol] | several | 6.2.1.3 | NZ_CP042582_1_3287269_3285674 | -
rxn08452_c0: fatty-acid-CoA ligase (hexadecanoate transport via vectoral Co-A coupling) | ATP [cytosol] + CoA [cytosol] + H+ [extracellular space] + Palmitate [extracellular space] -> PPi [cytosol] + 2 H+ [cytosol] + AMP [cytosol] + Palmitoyl-CoA [cytosol] | several | 6.2.1.3 | NZ_CP042582_1_3287269_3285674 | -
rxn08453_c0: fatty-acid-CoA ligase (hexadecenoate transport via vectoral Co-A coupling) | ATP [cytosol] + CoA [cytosol] + H+ [extracellular space] + hexadecenoate [extracellular space] -> PPi [cytosol] + H+ [cytosol] + AMP [cytosol] + Hexadecenoyl-CoA [cytosol] | several | 6.2.1.3 | NZ_CP042582_1_3287269_3285674 | -
rxn08454_c0: fatty-acid-CoA ligase (octadecanoate transport via vectoral Co-A coupling) | ATP [cytosol] + CoA [cytosol] + H+ [extracellular space] + ocdca [extracellular space] -> PPi [cytosol] + 2 H+ [cytosol] + AMP [cytosol] + strcoa [cytosol] | several | 6.2.1.3 | NZ_CP042582_1_3287269_3285674 | -
rxn08455_c0: fatty-acid-CoA ligase (octadecenoate transport via vectoral Co-A coupling) | ATP [cytosol] + CoA [cytosol] + H+ [extracellular space] + octadecenoate [extracellular space] -> PPi [cytosol] + H+ [cytosol] + AMP [cytosol] + Octadecenoyl-CoA [cytosol] | several | 6.2.1.3 | NZ_CP042582_1_3287269_3285674 | -
rxn08456_c0: fatty-acid-CoA ligase (hexanoate transport via vectoral Co-A coupling) | ATP [cytosol] + CoA [cytosol] + H+ [extracellular space] + Hexanoate [extracellular space] -> PPi [cytosol] + 2 H+ [cytosol] + AMP [cytosol] + Hexanoyl-CoA [cytosol] | several | 6.2.1.3 | NZ_CP042582_1_3287269_3285674 | -
rxn08457_c0: fatty-acid-CoA ligase (octanoate transport via vectoral Co-A coupling) | ATP [cytosol] + CoA [cytosol] + H+ [extracellular space] + octanoate [extracellular space] -> PPi [cytosol] + 2 H+ [cytosol] + AMP [cytosol] + Octanoyl-CoA [cytosol] | several | 6.2.1.3 | NZ_CP042582_1_3287269_3285674 | -
rxn09444_c0: octanoyl-CoA ligase | ATP + CoA + octanoate -> PPi + H+ + AMP + Octanoyl-CoA | cytosol | 6.2.1.3 | NZ_CP042582_1_3287269_3285674 | -
rxn09447_c0: fatty-acid--CoA ligase (octadecynoate) | ATP + CoA + octadecynoate -> PPi + AMP + Octadecynoyl-CoA | cytosol | 6.2.1.3 | NZ_CP042582_1_3287269_3285674 | -
rxn09449_c0: acyl-coenzyme A ligase | ATP + CoA + ocdca -> PPi + H+ + AMP + strcoa | cytosol | 6.2.1.3 | NZ_CP042582_1_3287269_3285674 | -
rxn09452_c0: acyl-coenzyme A ligase | ATP + CoA + ddca -> PPi + H+ + AMP + Lauroyl-CoA | cytosol | 6.2.1.3 | NZ_CP042582_1_3287269_3285674 | -
rxn09453_c0: fatty-acid--CoA ligase (decanoate), peroxisomal | ATP + CoA + Decanoate -> PPi + H+ + AMP + Decanoyl-CoA | cytosol | 6.2.1.3 | NZ_CP042582_1_3287269_3285674 | -
rxn10019_c0: fatty-acid--CoA ligase (Iso-C16:1) | ATP + CoA + Fatty acid (Iso-C16:1) <-> PPi + H+ + AMP + Iso-C16:1 CoA | cytosol | 6.2.1.3 | NZ_CP042582_1_3287269_3285674 | -
rxn10020_c0: fatty-acid--CoA ligase (anteiso-C17:1) | ATP + CoA + Fatty acid (Anteiso-C17:1) <-> PPi + H+ + AMP + Anteiso-C17:1 CoA | cytosol | 6.2.1.3 | NZ_CP042582_1_3287269_3285674 | -
rxn10021_c0: fatty-acid--CoA ligase (Iso-C17:1) | ATP + CoA + Fatty acid (Iso-C17:1) <-> PPi + H+ + AMP + Iso-C17:1 CoA | cytosol | 6.2.1.3 | NZ_CP042582_1_3287269_3285674 | -
rxn10404_c0: fatty-acid--CoA ligase (Iso-C14:0) | ATP + CoA + fa1 -> PPi + AMP + Iso-C14:0 CoA | cytosol | 6.2.1.3 | NZ_CP042582_1_3287269_3285674 | -
rxn10405_c0: fatty-acid--CoA ligase (anteiso-C15:0) | ATP + CoA + fa4 -> PPi + AMP + Anteiso-C15:0 CoA | cytosol | 6.2.1.3 | NZ_CP042582_1_3287269_3285674 | -
rxn10406_c0: fatty-acid--CoA ligase (Iso-C15:0) | ATP + CoA + fa3 -> PPi + AMP + Iso-C15:0 CoA | cytosol | 6.2.1.3 | NZ_CP042582_1_3287269_3285674 | -
rxn10407_c0: fatty-acid--CoA ligase (Iso-C16:0) | ATP + CoA + fa6 -> PPi + AMP + Iso-C16:0 CoA | cytosol | 6.2.1.3 | NZ_CP042582_1_3287269_3285674 | -
rxn10409_c0: fatty-acid--CoA ligase (Iso-C17:0) | ATP + CoA + fa11 -> PPi + AMP + Iso-C17:0 CoA | cytosol | 6.2.1.3 | NZ_CP042582_1_3287269_3285674 | -
rxn12282_c0: acyl coa transferase (c18:1(c9)) | ATP + CoA + Oleate -> PPi + H+ + AMP + cis-octadec-9-enoyl-coa | cytosol | 6.2.1.3 | NZ_CP042582_1_3287269_3285674 | -